Organism: Salegentibacter mishustinae. Proteins placed by automatic annotation (unreviewed entries).

Member: starch synthase (EC 2.4.1.21). Genes: glgA (APR42_09480, A0A0Q9Z582)
  [(1->4)-alpha-D-glucosyl](n) + ADP-alpha-D-glucose = [(1->4)-alpha-D-glucosyl](n+1) + ADP + H(+) [RHEA:18189]
Other members. Genes: glgB (APR42_09470, A0A0Q9ZF67)

Pathway: glycogen biosynthesis (glycan biosynthesis) in Salegentibacter mishustinae.
